# External stimuli response > symbiont > lipid biosynthesis

Organism: Helianthus annuus
Source: MapMan bin assignment (PLAZA 5.0)

External stimuli response > symbiont > lipid biosynthesis > palmitoyl-ACP thioesterase (FatM) (1):
- HanXRQChr17g0553141

External stimuli response > symbiont > lipid biosynthesis > glycerol-3-phosphate acyl transferase (RAM2) (2):
HanXRQChr08g0209131 HanXRQChr15g0488511

Identifier: 26.10.3
Parent bin: External stimuli response > symbiont
Child terms with annotated genes: External stimuli response > symbiont > lipid biosynthesis > palmitoyl-ACP thioesterase (FatM) (1); External stimuli response > symbiont > lipid biosynthesis > glycerol-3-phosphate acyl transferase (RAM2) (2)
